Organism: Buchnera aphidicola (Therioaphis trifolii). Proteins placed by automatic annotation (unreviewed entries).

Sub-pathway: L-histidine from 5-phospho-alpha-D-ribose 1-diphosphate
Step 1 of 9: ATP phosphoribosyltransferase (EC 2.4.2.17). Genes: hisG (D9V81_00390, A0A4D6YK72)
  1-(5-phospho-beta-D-ribosyl)-ATP + diphosphate = 5-phospho-alpha-D-ribose 1-diphosphate + ATP [RHEA:18473]
Step 3 of 9: phosphoribosyl-AMP cyclohydrolase (EC 3.5.4.19); phosphoribosyl-ATP diphosphatase (EC 3.6.1.31). Genes: hisI (D9V81_00425, A0A4D6YMR1)
  1-(5-phospho-beta-D-ribosyl)-5'-AMP + H2O = 1-(5-phospho-beta-D-ribosyl)-5-[(5-phospho-beta-D-ribosylamino)methylideneamino]imidazole-4-carboxamide [RHEA:20049]
  1-(5-phospho-beta-D-ribosyl)-ATP + H2O = 1-(5-phospho-beta-D-ribosyl)-5'-AMP + diphosphate + H(+) [RHEA:22828]
Step 4 of 9: 1-(5-phosphoribosyl)-5-[(5-phosphoribosylamino)methylideneamino]imidazole-4-carboxamide isomerase (EC 5.3.1.16). Genes: hisA (D9V81_00415, A0A4D6YAU2)
  1-(5-phospho-beta-D-ribosyl)-5-[(5-phospho-beta-D-ribosylamino)methylideneamino]imidazole-4-carboxamide = 5-[(5-phospho-1-deoxy-D-ribulos-1-ylimino)methylamino]-1-(5-phospho-beta-D-ribosyl)imidazole-4-carboxamide [RHEA:15469]
Step 5 of 9: imidazole glycerol-phosphate synthase (EC 4.3.2.10). Genes: hisF (D9V81_00420, A0A4D6YB05)
  5-[(5-phospho-1-deoxy-D-ribulos-1-ylimino)methylamino]-1-(5-phospho-beta-D-ribosyl)imidazole-4-carboxamide + L-glutamine = D-erythro-1-(imidazol-4-yl)glycerol 3-phosphate + 5-amino-1-(5-phospho-beta-D-ribosyl)imidazole-4-carboxamide + L-glutamate + H(+) [RHEA:24793]
Step 5 of 9: imidazole glycerol-phosphate synthase (EC 4.3.2.10); glutaminase (EC 3.5.1.2). Genes: hisH (D9V81_00410, A0A4D6YPE4)
  5-[(5-phospho-1-deoxy-D-ribulos-1-ylimino)methylamino]-1-(5-phospho-beta-D-ribosyl)imidazole-4-carboxamide + L-glutamine = D-erythro-1-(imidazol-4-yl)glycerol 3-phosphate + 5-amino-1-(5-phospho-beta-D-ribosyl)imidazole-4-carboxamide + L-glutamate + H(+) [RHEA:24793]
  L-glutamine + H2O = L-glutamate + NH4(+) [RHEA:15889]
Step 6 of 9: imidazoleglycerol-phosphate dehydratase (EC 4.2.1.19). Genes: hisB (D9V81_00405, A0A4D6YM84)
  D-erythro-1-(imidazol-4-yl)glycerol 3-phosphate = 3-(imidazol-4-yl)-2-oxopropyl phosphate + H2O [RHEA:11040]
Step 7 of 9: histidinol-phosphate transaminase (EC 2.6.1.9). Genes: hisC (D9V81_00400, A0A4D6YFZ0)
  L-histidinol phosphate + 2-oxoglutarate = 3-(imidazol-4-yl)-2-oxopropyl phosphate + L-glutamate [RHEA:23744]
Step 9 of 9: histidinol dehydrogenase (EC 1.1.1.23). Genes: hisD (D9V81_00395, A0A4D6YDI2)
  L-histidinol + 2 NAD(+) + H2O = L-histidine + 2 NADH + 3 H(+) [RHEA:20641]

Pathway: L-histidine biosynthesis (amino-acid biosynthesis) in Buchnera aphidicola (Therioaphis trifolii).
